Gut microbiome atlas model msp_0937: Reactions with no subsystem (part 3 of 3)
Organism: unclassified Sutterellaceae (metagenomic species pangenome msp_0937)
476 reactions.

reaction | equation | compartment | EC | gene rule | PMID
3-oxoacyl-[acyl-carrier-protein] reductase (n-C12:1) | NADPH + H+ + 3-oxo-cis-dodec-5-enoyl-[acyl-carrier protein] → NADP + (R)-3-hydroxy-cis-dodec-5-enoyl-[acyl-carrier protein] | cytosol | 1.1.1.100 | - | -
aminopeptidase (pro-gly) | H2O + L-Prolinylglycine ⇌ Glycine + L-Proline | cytosol | 3.4.11.2 | - | -
proline oxidase | L-Proline + Ubiquinone-8 → H+ + 1-Pyrroline-5-carboxylate + Ubiquinol-8 | cytosol | 1.5.1.2 | - | -
Biotin synthase | S-Adenosyl-L-methionine + S + Dethiobiotin → L-Methionine + H+ + BIOT + 5'-Deoxyadenosine | cytosol | 2.8.1.6 | - | -
diacylglycerol kinase (n-C12:0) | ATP + 1,2-Diacyl-sn-glycerol didodecanoyl → ADP + 1,2-didodecanoyl-sn-glycerol 3-phosphate | cytosol | 2.7.1.107 | - | -
diacylglycerol kinase (n-C14:0) | ATP + 1,2-Diacyl-sn-glycerol ditetradecanoyl → ADP + 1,2-ditetradecanoyl-sn-glycerol 3-phosphate | cytosol | 2.7.1.107 | - | -
diacylglycerol kinase (n-C14:1) | ATP + 1,2-Diacyl-sn-glycerol ditetradec-7-enoyl → ADP + 1,2-ditetradec-7-enoyl-sn-glycerol 3-phosphate | cytosol | 2.7.1.107 | - | -
diacylglycerol kinase (n-C16:0) | ATP + 1,2-Diacyl-sn-glycerol dihexadecanoyl → ADP + 1,2-dihexadecanoyl-sn-glycerol 3-phosphate | cytosol | 2.7.1.107 | - | -
diacylglycerol kinase (n-C16:1) | ATP + 1,2-Diacyl-sn-glycerol dihexadec-9-enoyl → ADP + 1,2-dihexadec-9-enoyl-sn-glycerol 3-phosphate | cytosol | 2.7.1.107 | - | -
diacylglycerol kinase (n-C18:0) | ATP + 1,2-Diacyl-sn-glycerol dioctadecanoyl → ADP + 1,2-dioctadecanoyl-sn-glycerol 3-phosphate | cytosol | 2.7.1.107 | - | -
diacylglycerol kinase (n-C18:1) | ATP + 1,2-Diacyl-sn-glycerol dioctadec-11-enoyl → ADP + 1,2-dioctadec-11-enoyl-sn-glycerol 3-phosphate | cytosol | 2.7.1.107 | - | -
enoyl-[acyl-carrier-protein] reductase (NADH) (n-C12:1) | NADH + H+ + trans-3-cis-5-dodecenoyl-[acyl-carrier protein] → NAD + cis-dodec-5-enoyl-[acyl-carrier protein] | cytosol | 1.3.1.9 | - | -
3-oxoacyl-[acyl-carrier-protein] synthase (n-C14:1) | H+ + Malonyl-acyl-carrierprotein- + cis-dodec-5-enoyl-[acyl-carrier protein] → CO2 + ACP + 3-oxo-cis-myristol-7-eoyl-[acyl-carrier protein] | cytosol | 2.3.1.41 | - | -
3-oxoacyl-[acyl-carrier-protein] reductase (n-C14:1) | NADPH + H+ + 3-oxo-cis-myristol-7-eoyl-[acyl-carrier protein] → NADP + (R)-3-hydroxy-cis-myristol-7-eoyl-[acyl-carrier protein] | cytosol | 1.1.1.100 | - | -
enoyl-[acyl-carrier-protein] reductase (NADPH) (n-C12:1) | NADPH + H+ + trans-3-cis-5-dodecenoyl-[acyl-carrier protein] → NADP + cis-dodec-5-enoyl-[acyl-carrier protein] | cytosol | 1.3.1.10 | - | -
enoyl-[acyl-carrier-protein] reductase (NADH) (n-C14:1) | NADH + H+ + trans-3-cis-7-myristoleoyl-[acyl-carrier protein] → NAD + Tetradecenoyl-ACP | cytosol | 1.3.1.9 | - | -
enoyl-[acyl-carrier-protein] reductase (NADPH) (n-C14:1) | NADPH + H+ + trans-3-cis-7-myristoleoyl-[acyl-carrier protein] → NADP + Tetradecenoyl-ACP | cytosol | 1.3.1.10 | - | -
enoyl-[acyl-carrier-protein] reductase (NADH) (n-C16:1) | NADH + H+ + trans-3-cis-9-palmitoleoyl-[acyl-carrier protein] → NAD + Hexadecenoyl-ACP | cytosol | 1.3.1.9 | - | -
enoyl-[acyl-carrier-protein] reductase (NADPH) (n-C16:1) | NADPH + H+ + trans-3-cis-9-palmitoleoyl-[acyl-carrier protein] → NADP + Hexadecenoyl-ACP | cytosol | 1.3.1.10 | - | -
enoyl-[acyl-carrier-protein] reductase (NADH) (n-C18:0) | NADH + H+ + trans-octadec-2-enoyl-[acyl-carrier protein] → NAD + Octadecanoyl-ACP | cytosol | 1.3.1.9 | - | -
1-octadecanoyl-sn-glycerol 3-phosphate O-acyltransferase (n-C18:0) | Octadecanoyl-ACP + 1-octadecanoyl-sn-glycerol 3-phosphate → ACP + 1,2-dioctadecanoyl-sn-glycerol 3-phosphate | cytosol | 2.3.1.51 | - | -
enoyl-[acyl-carrier-protein] reductase (NADPH) (n-C18:0) | NADPH + H+ + trans-octadec-2-enoyl-[acyl-carrier protein] → NADP + Octadecanoyl-ACP | cytosol | 1.3.1.10 | - | -
enoyl-[acyl-carrier-protein] reductase (NADH) (n-C18:1) | NADH + H+ + trans-3-cis-11-vacceoyl-[acyl-carrier protein] → NAD + Octadecenoyl-ACP | cytosol | 1.3.1.9 | - | -
enoyl-[acyl-carrier-protein] reductase (NADPH) (n-C18:1) | NADPH + H+ + trans-3-cis-11-vacceoyl-[acyl-carrier protein] → NADP + Octadecenoyl-ACP | cytosol | 1.3.1.10 | - | -
3-hydroxyacyl-CoA dehydratase (3-hydroxyoctadecanoyl-CoA) | H2O + (2E)-Octadecenoyl-CoA → (S)-3-Hydroxyoctadecanoyl-CoA | cytosol | 4.2.1.17 | - | -
fatty-acid-CoA ligase (decanoate transport via vectoral Co-A coupling) | ATP + CoA + H+ + Decanoate → PPi + AMP + Decanoyl-CoA | cytosol | 6.2.1.3 | - | -
fatty-acid-CoA ligase (hexanoate transport via vectoral Co-A coupling) | ATP + CoA + H+ + Hexanoate → PPi + AMP + Hexanoyl-CoA | cytosol | 6.2.1.3 | - | -
fatty-acid-CoA ligase (octanoate transport via vectoral Co-A coupling) | ATP + CoA + H+ + octanoate → PPi + AMP + Octanoyl-CoA | cytosol | 6.2.1.3 | - | -
Glycerophosphodiester phosphodiesterase (Glycerophosphoserine) | H2O + Glycerophosphoserine → L-Serine + Glycerol-3-phosphate | cytosol | 3.1.4.46 | - | -
Phosphatidylserine syntase (Ecoli) | L-Serine + CDP-diacylglycerol → CMP + phosphatidylserine (Ecoli) | cytosol | 2.7.8.8 | - | -
Phosphatidylserine decarboxylase (Ecoli) | H+ + phosphatidylserine (Ecoli) → CO2 + Phosphatidylethanolamine (Ecoli) | cytosol | 4.1.1.65 | - | -
L-Lactate dehydrogenase (ubiquinone) | L-Lactate + Ubiquinone-8 → Pyruvate + Ubiquinol-8 | cytosol | 1.1.2.3 | - | -
L-Lactate dehydrogenase (menaquinone) | L-Lactate + Menaquinone 8 → Pyruvate + Menaquinol 8 | cytosol | 1.1.2.3 | - | -
Lysophospholipase L1 (2-acylglycerophosphotidate, n-C12:0) (periplasm) | H2O + 1-dodecanoyl-sn-glycerol 3-phosphate → H+ + Glycerol-3-phosphate + ddca | cytosol | 3.1.1.5 | - | -
2-acyl-glycerophospho-ethanolamine acyltransferase (n-C12:0) | ATP + H+ + ddca + 2-Acyl-sn-glycero-3-phosphoethanolamine dodecanoyl → PPi + AMP + phosphatidylethanolamine didodecanoyl | cytosol | 2.3.1.40 | - | -
2-acyl-glycerophospho-glycerol acyltransferase (n-C12:0) | ATP + H+ + ddca + 2-Acyl-sn-glycero-3-phosphoglycerol dodecanoyl → PPi + AMP + Phosphatidylglycerol didodecanoyl | cytosol | 2.3.1.40 | - | -
fatty-acid-CoA ligase (dodecanoate transport via vectoral Co-A coupling) | ATP + CoA + H+ + ddca → PPi + AMP + Lauroyl-CoA | cytosol | 6.2.1.3 | - | -
Lysophospholipase L1 (2-acylglycerophosphotidate, n-C14:0) (periplasm) | H2O + 1-tetradecanoyl-sn-glycerol 3-phosphate → H+ + Glycerol-3-phosphate + Myristic acid | cytosol | 3.1.1.5 | - | -
Lysophospholipase L1 (2-acylglycerophosphotidate, n-C14:1) (periplasm) | H2O + 1-tetradec-7-enoyl-sn-glycerol 3-phosphate → H+ + Glycerol-3-phosphate + tetradecenoate | cytosol | 3.1.1.5 | - | -
2-acyl-glycerophospho-ethanolamine acyltransferase (n-C14:1) | ATP + H+ + tetradecenoate + 2-Acyl-sn-glycero-3-phosphoethanolamine tetradec-7-enoyl → PPi + AMP + phosphatidylethanolamine ditetradec-7-enoyl | cytosol | 2.3.1.40 | - | -
2-acyl-glycerophospho-glycerol acyltransferase (n-C14:1) | ATP + H+ + tetradecenoate + 2-Acyl-sn-glycero-3-phosphoglycerol tetradec-7-enoyl → PPi + AMP + Phosphatidylglycerol ditetradec-7-enoyl | cytosol | 2.3.1.40 | - | -
fatty-acid-CoA ligase (tetradecenoate transport via vectoral Co-A coupling) | ATP + CoA + H+ + tetradecenoate → PPi + AMP + Tetradecenoyl-CoA | cytosol | 6.2.1.3 | - | -
Lysophospholipase L1 (2-acylglycerophosphotidate, n-C16:0) (periplasm) | H2O + 1-hexadecanoyl-sn-glycerol 3-phosphate → H+ + Glycerol-3-phosphate + Palmitate | cytosol | 3.1.1.5 | - | -
Lysophospholipase L1 (2-acylglycerophosphotidate, n-C16:1) (periplasm) | H2O + 1-hexadec-9-enoyl-sn-glycerol 3-phosphate → H+ + Glycerol-3-phosphate + hexadecenoate | cytosol | 3.1.1.5 | - | -
Lysophospholipase L1 (2-acylglycerophosphotidate, n-C18:0) (periplasm) | H2O + 1-octadecanoyl-sn-glycerol 3-phosphate → H+ + Glycerol-3-phosphate + ocdca | cytosol | 3.1.1.5 | - | -
Lysophospholipase L1 (2-acylglycerophosphotidate, n-C18:1) (periplasm) | H2O + 1-octadec-11-enoyl-sn-glycerol 3-phosphate → H+ + Glycerol-3-phosphate + octadecenoate | cytosol | 3.1.1.5 | - | -
Lysophospholipase L1 (2-acylglycerophosphoethanolamine, n-C12:0) (periplasm) | H2O + 1-Acyl-sn-glycero-3-phosphoethanolamine dodecanoyl → H+ + Glycerophosphoethanolamine + ddca | cytosol | 3.1.1.5 | - | -
Lysophospholipase L1 (2-acylglycerophosphoethanolamine, n-C14:0) (periplasm) | H2O + 1-Acyl-sn-glycero-3-phosphoethanolamine tetradecanoyl → H+ + Glycerophosphoethanolamine + Myristic acid | cytosol | 3.1.1.5 | - | -
Lysophospholipase L1 (2-acylglycerophosphoethanolamine, n-C14:1) (periplasm) | H2O + 1-Acyl-sn-glycero-3-phosphoethanolamine tetradec-7-enoyl → H+ + Glycerophosphoethanolamine + tetradecenoate | cytosol | 3.1.1.5 | - | -
Lysophospholipase L1 (2-acylglycerophosphoethanolamine, n-C16:0) (periplasm) | H2O + 1-Acyl-sn-glycero-3-phosphoethanolamine hexadecanoyl → H+ + Palmitate + Glycerophosphoethanolamine | cytosol | 3.1.1.5 | - | -
Lysophospholipase L1 (2-acylglycerophosphoethanolamine, n-C16:1) (periplasm) | H2O + 1-Acyl-sn-glycero-3-phosphoethanolamine hexadec-9-enoyl → H+ + Glycerophosphoethanolamine + hexadecenoate | cytosol | 3.1.1.5 | - | -
Lysophospholipase L1 (2-acylglycerophosphoethanolamine, n-C18:0) (periplasm) | H2O + H+ + L-2-Lysophosphatidylethanolamine → Glycerophosphoethanolamine + ocdca | cytosol | 3.1.1.5 | - | -
Lysophospholipase L1 (2-acylglycerophosphoethanolamine, n-C18:1) (periplasm) | H2O + L-2-Lysophosphatidylethanolamine → H+ + Glycerophosphoethanolamine + octadecenoate | cytosol | 3.1.1.5 | - | -
Lysophospholipase L1 (2-acylglycerophosphoglycerol, n-C12:0) (periplasm) | H2O + 1-Acyl-sn-glycero-3-phosphoglycerol dodecanoyl → H+ + ddca + Glycerophosphoglycerol | cytosol | 3.1.1.5 | - | -
Glycerophosphodiester phosphodiesterase (Glycerophosphoglycerol) | H2O + Glycerophosphoglycerol → Glycerol-3-phosphate + Glycerol | cytosol | 3.1.4.46 | - | -
Lysophospholipase L1 (2-acylglycerophosphoglycerol, n-C14:0) (periplasm) | H2O + 1-Acyl-sn-glycero-3-phosphoglycerol tetradecanoyl → H+ + Glycerophosphoglycerol + Myristic acid | cytosol | 3.1.1.5 | - | -
Lysophospholipase L1 (2-acylglycerophosphoglycerol, n-C14:1) (periplasm) | H2O + 1-Acyl-sn-glycero-3-phosphoglycerol tetradec-7-enoyl → H+ + Glycerophosphoglycerol + tetradecenoate | cytosol | 3.1.1.5 | - | -
Lysophospholipase L1 (2-acylglycerophosphoglycerol, n-C16:0) (periplasm) | H2O + 1-Acyl-sn-glycero-3-phosphoglycerol hexadecanoyl → H+ + Palmitate + Glycerophosphoglycerol | cytosol | 3.1.1.5 | - | -
Lysophospholipase L1 (2-acylglycerophosphoglycerol, n-C16:1) (periplasm) | H2O + 1-Acyl-sn-glycero-3-phosphoglycerol hexadec-9-enoyl → H+ + Glycerophosphoglycerol + hexadecenoate | cytosol | 3.1.1.5 | - | -
Lysophospholipase L1 (2-acylglycerophosphoglycerol, n-C18:0) (periplasm) | H2O + 1-Acyl-sn-glycero-3-phosphoglycerol octadecanoyl → H+ + ocdca + Glycerophosphoglycerol | cytosol | 3.1.1.5 | - | -
Lysophospholipase L1 (2-acylglycerophosphoglycerol, n-C18:1) (periplasm) | H2O + 1-Acyl-sn-glycero-3-phosphoglycerol octadec-11-enoyl → H+ + Glycerophosphoglycerol + octadecenoate | cytosol | 3.1.1.5 | - | -
Lysophospholipase L2 (2-acylglycerophosphotidate, n-C12:0) | H2O + 2-dodecanoyl-sn-glycerol 3-phosphate → H+ + Glycerol-3-phosphate + ddca | cytosol | 3.1.1.5 | - | -
Lysophospholipase L2 (2-acylglycerophosphotidate, n-C14:0) | H2O + 2-tetradecanoyl-sn-glycerol 3-phosphate → H+ + Glycerol-3-phosphate + Myristic acid | cytosol | 3.1.1.5 | - | -
Lysophospholipase L2 (2-acylglycerophosphotidate, n-C14:1) | H2O + 2-tetradec-7-enoyl-sn-glycerol 3-phosphate → H+ + Glycerol-3-phosphate + tetradecenoate | cytosol | 3.1.1.5 | - | -
Lysophospholipase L2 (2-acylglycerophosphotidate, n-C16:0) | H2O + 2-hexadecanoyl-sn-glycerol 3-phosphate → H+ + Glycerol-3-phosphate + Palmitate | cytosol | 3.1.1.5 | - | -
Lysophospholipase L2 (2-acylglycerophosphotidate, n-C16:1) | H2O + 2-hexadec-9-enoyl-sn-glycerol 3-phosphate → H+ + Glycerol-3-phosphate + hexadecenoate | cytosol | 3.1.1.5 | - | -
Lysophospholipase L2 (2-acylglycerophosphotidate, n-C18:0) | H2O + 2-octadecanoyl-sn-glycerol 3-phosphate → H+ + Glycerol-3-phosphate + ocdca | cytosol | 3.1.1.5 | - | -
Lysophospholipase L2 (2-acylglycerophosphotidate, n-C18:1) | H2O + 2-octadec-11-enoyl-sn-glycerol 3-phosphate → H+ + Glycerol-3-phosphate + octadecenoate | cytosol | 3.1.1.5 | - | -
Lysophospholipase L2 (2-acylglycerophosphoethanolamine, n-C12:0) | H2O + 2-Acyl-sn-glycero-3-phosphoethanolamine dodecanoyl → H+ + Glycerophosphoethanolamine + ddca | cytosol | 3.1.1.5 | - | -
Lysophospholipase L2 (2-acylglycerophosphoethanolamine, n-C14:0) | H2O + 2-Acyl-sn-glycero-3-phosphoethanolamine tetradecanoyl → H+ + Glycerophosphoethanolamine + Myristic acid | cytosol | 3.1.1.5 | - | -
Lysophospholipase L2 (2-acylglycerophosphoethanolamine, n-C14:1) | H2O + 2-Acyl-sn-glycero-3-phosphoethanolamine tetradec-7-enoyl → H+ + Glycerophosphoethanolamine + tetradecenoate | cytosol | 3.1.1.5 | - | -
Lysophospholipase L2 (2-acylglycerophosphoethanolamine, n-C16:0) | H2O + 2-Acyl-sn-glycero-3-phosphoethanolamine (n-C16:0) → H+ + Palmitate + Glycerophosphoethanolamine | cytosol | 3.1.1.5 | - | -
Lysophospholipase L2 (2-acylglycerophosphoethanolamine, n-C16:1) | H2O + 2-Acyl-sn-glycero-3-phosphoethanolamine hexadec-9-enoyl → H+ + Glycerophosphoethanolamine + hexadecenoate | cytosol | 3.1.1.5 | - | -
Lysophospholipase L2 (2-acylglycerophosphoethanolamine, n-C18:0) | H2O + 2-Acyl-sn-glycero-3-phosphoethanolamine (n-C18:0) → H+ + Glycerophosphoethanolamine + ocdca | cytosol | 3.1.1.5 | - | -
Lysophospholipase L2 (2-acylglycerophosphoethanolamine, n-C18:1) | H2O + 2-Acyl-sn-glycero-3-phosphoethanolamine octadec-11-enoyl → H+ + Glycerophosphoethanolamine + octadecenoate | cytosol | 3.1.1.5 | - | -
Lysophospholipase L2 (2-acylglycerophosphoglycerol, n-C12:0) | H2O + 2-Acyl-sn-glycero-3-phosphoglycerol dodecanoyl → H+ + ddca + Glycerophosphoglycerol | cytosol | 3.1.1.5 | - | -
Lysophospholipase L2 (2-acylglycerophosphoglycerol, n-C14:0) | H2O + 2-Acyl-sn-glycero-3-phosphoglycerol tetradecanoyl → H+ + Glycerophosphoglycerol + Myristic acid | cytosol | 3.1.1.5 | - | -
Lysophospholipase L2 (2-acylglycerophosphoglycerol, n-C14:1) | H2O + 2-Acyl-sn-glycero-3-phosphoglycerol tetradec-7-enoyl → H+ + Glycerophosphoglycerol + tetradecenoate | cytosol | 3.1.1.5 | - | -
Lysophospholipase L2 (2-acylglycerophosphoglycerol, n-C16:0) | H2O + 2-Acyl-sn-glycero-3-phosphoglycerol hexadecanoyl → H+ + Palmitate + Glycerophosphoglycerol | cytosol | 3.1.1.5 | - | -
Lysophospholipase L2 (2-acylglycerophosphoglycerol, n-C16:1) | H2O + 2-Acyl-sn-glycero-3-phosphoglycerol hexadec-9-enoyl → H+ + Glycerophosphoglycerol + hexadecenoate | cytosol | 3.1.1.5 | - | -
Lysophospholipase L2 (2-acylglycerophosphoglycerol, n-C18:0) | H2O + 2-Acyl-sn-glycero-3-phosphoglycerol octadecanoyl → H+ + ocdca + Glycerophosphoglycerol | cytosol | 3.1.1.5 | - | -
Lysophospholipase L2 (2-acylglycerophosphoglycerol, n-C18:1) | H2O + 2-Acyl-sn-glycero-3-phosphoglycerol octadec-11-enoyl → H+ + Glycerophosphoglycerol + octadecenoate | cytosol | 3.1.1.5 | - | -
Lysyl-tRNA synthetase | ATP + L-Lysine + H+ + tRNA(Lys) → PPi + AMP + L-Lysine-tRNA (Lys) | cytosol | 6.1.1.6 | - | -
murein L,D-carboxypeptidase (murein5px4p) (periplasm) | H2O + two disacharide linked murein units, pentapeptide crosslinked tetrapeptide (A2pm->D-ala) (middle of chain) ⇌ Ala-Ala + two disacharide linked murein units, tripeptide crosslinked tetrapeptide (A2pm->D-ala) (middle of chain) | cytosol | 3.4.17.13 | - | -
murein L,D-carboxypeptidase (murein5p5p) (periplasm) | H2O + two linked disacharide pentapeptide murein units (uncrosslinked, middle of chain) ⇌ Ala-Ala + two linked disacharide pentapeptide and tripeptide murein units (uncrosslinked, middle of chain) | cytosol | 3.4.17.13 | - | -
murein L,D-carboxypeptidase (murein5px3p) (periplasm) | H2O + two disacharide linked murein units, pentapeptide corsslinked tripeptide (A2pm->A2pm) (middle of chain) ⇌ Ala-Ala + two disacharide linked murein units, tripeptide crosslinked tripeptide (A2pm->A2pm) (middle of chain) | cytosol | 3.4.17.13 | - | -
5'-nucleotidase (dIMP) | H2O + dIMP → Phosphate + H+ + Deoxyinosine | cytosol | 3.1.3.5 | - | -
polyphosphate kinase | ATP + Phosphate + H+ ⇌ ADP + PPi | cytosol | 2.7.4.1 | - | -
UDP-N-acetyl-D-glucosamine pyrophosphohydrolase (periplasm) | H2O + UDP-N-acetylglucosamine → UMP + N-Acetyl-D-glucosamine1-phosphate | cytosol | 3.6.1.45 | - | -
ATP:N-acetyl-D-glucosamine 1-phosphotransferase | ATP + N-Acetyl-D-glucosamine ⇌ ADP + N-Acetyl-D-glucosamine1-phosphate | cytosol | 2.7.1.162 | - | -
UDPgalactose pyrophosphohydrolase | H2O + UDP-galactose → UMP + D-Galactose 1-phosphate | cytosol | 3.6.1.45 | - | -
UDP-D-glucuronate pyrophosphohydrolase (periplasm) | H2O + UDPglucuronate → UMP + D-Glucuronate 1-phosphate | cytosol | 3.6.1.45 | - | -
1,4-alpha-glucan branching enzyme | Amylose ⇌ Glycogen | cytosol | 2.4.1.18 | - | -
cpd00155 phosphorylase | Phosphate + H+ + Glycogen ⇌ Glucose-1-phosphate + glycogen(n-1) | cytosol | 2.4.1.1 | - | -
glycogen phosphorylase | Phosphate + H+ + branching glycogen ⇌ Glucose-1-phosphate + glycogen(n-1)branch | cytosol | 2.4.1.1 | - | -
glycogen synthase (ADPGlc) | ADPglucose + glycogen(n-1) ⇌ ADP + Glycogen | cytosol | 2.4.1.21 | - | -
1,4-alpha-glucan branching enzyme (glycogen -> bglycogen) | Glycogen ⇌ branching glycogen | cytosol | 2.4.1.18 | - | -
glycogen synthase (UDPGlc) | UDP-glucose + glycogen(n-1) ⇌ UDP + Glycogen | cytosol | 2.4.1.11 | - | -
glutamate-5-semialdehyde dehydrogenase | NADH + L-Glutamyl 5-phosphate ⇌ NAD + Phosphate + L-Glutamate5-semialdehyde | cytosol | 1.2.1.41 | - | -
fatty-acid--CoA ligase (n-C26:0), peroxisomal | ATP + CoA + H+ + hexacosanoate → PPi + AMP + Hexacosanoyl-CoA | cytosol | 6.2.1.3 | - | -
fatty-acid--CoA ligase (n-C24:0), peroxisomal | ATP + CoA + H+ + tetracosanoate → PPi + AMP + Lignoceroyl-CoA | cytosol | 6.2.1.3 | - | -
fatty-acid--CoA ligase (octadecynoate) | ATP + CoA + H+ + octadecynoate → PPi + AMP + Octadecynoyl-CoA | cytosol | 6.2.1.3 | - | -
3-hydroxyacyl-CoA dehydratase (3-hydroxyhexacosyl-CoA), peroxisomal | H2O + trans-Hexacos-2-enoyl-CoA ⇌ (S)-3-Hydroxyhexacosyl-CoA | cytosol | 4.2.1.17 | - | -
biotin synthase | S + Dethiobiotin → 2 H+ + BIOT | cytosol | 2.8.1.6 | - | -
mevalonate kinase (gtp) | GTP + Mevalonic acid → GDP + 5-phosphomevalonate | cytosol | 2.7.1.36 | - | -
4-amino-5-hydroxymethyl-2-methylpyrimidine synthetase | AIR → Phosphate + Glycolaldehyde + Toxopyrimidine | cytosol | - | - | -
dihydroxy-acid dehydratase (2,3-dihydroxy-3-methylpentanoate) | 2,3-Dihydroxy-3-methylvalerate → H2O + (R)-2-Oxo-3-methylpentanoate | cytosol | 4.2.1.9 | - | -
alpha-N-arabinofuranosidase | 2 H2O + Arabinan ⇌ 3 L-Arabinose | cytosol | 3.2.1.55 | - | -
xylan 1,4-beta-xylosidase | H2O + 1,4-beta-D-Xylan ⇌ Xylose | cytosol | 3.2.1.37 | - | -
dCMP deaminase (CMP) | H2O + CMP + H+ → NH3 + UMP | cytosol | 3.5.4.12 | - | -
NAD kinase (GTP) | NAD + GTP → NADP + GDP | cytosol | 2.7.1.23 | - | -
NAD kinase (dGTP) | NAD + dGTP → NADP + dGDP | cytosol | 2.7.1.23 | - | -
NAD kinase (dTTP) | NAD + TTP → NADP + dTDP | cytosol | 2.7.1.23 | - | -
2,3-diketo-5-methylthio-1-phosphopentane degradation reaction | 3 H2O + 2,3-diketo5-methylthio-1-phosphopentane → Phosphate + Formate + 7 H+ + 4-methylthio 2-oxobutyrate | cytosol | - | - | -
Phosphatidylglycerol phosphate phosphatase (Ecoli) | H2O + Phosphatidylglycerophosphate → Phosphate + H+ + Phospatidylglycerol (Ecoli) | cytosol | 3.1.3.27 | - | -
CDP-glycerol:poly(glycerophosphate) glycerophosphotransferase | 45 CDPglycerol + N-Acetyl-beta-D-mannosaminyl-1,4-N-acetyl-D- glucosaminyldiphosphoundecaprenol → 45 CMP + Prenol-45n teichoic acid | cytosol | 2.7.8.12 | - | -
palmitoyl-1-acylglycerol-3-phosphate O-acyltransferase | Palmitoyl-CoA + 1-hexadecanoyl-sn-glycerol 3-phosphate → CoA + 1,2-dihexadecanoyl-sn-glycerol 3-phosphate | cytosol | 2.3.1.51 | - | -
isoheptadecanoyl-phosphatidylserine decarboxylase | CO2 + Diisoheptadecanoylphosphatidylethanolamine → 2 H+ + Diisoheptadecanoylphosphatidylserine | cytosol | 4.1.1.65 | - | -
anteisoheptadecanoyl-phosphatidylserine decarboxylase | CO2 + Dianteisoheptadecanoylphosphatidylethanolamine → 2 H+ + Dianteisoheptadecanoylphosphatidylserine | cytosol | 4.1.1.65 | - | -
isotetradecanoyl-phosphatidylserine decarboxylase | CO2 + Diisotetradecanoylphosphatidylethanolamine → 2 H+ + Diisotetradecanoylphosphatidylserine | cytosol | 4.1.1.65 | - | -
isopentadecanoyl-phosphatidylserine decarboxylase | CO2 + Diisopentadecanoylphosphatidylethanolamine → 2 H+ + Diisopentadecanoylphosphatidylserine | cytosol | 4.1.1.65 | - | -
anteisopentadecanoyl-phosphatidylserine decarboxylase | CO2 + Dianteisopentadecanoylphosphatidylethanolamine → 2 H+ + Dianteisopentadecanoylphosphatidylserine | cytosol | 4.1.1.65 | - | -
isohexadecanoyl-phosphatidylserine decarboxylase | CO2 + Diisohexadecanoylphosphatidylethanolamine → 2 H+ + Diisohexadecanoylphosphatidylserine | cytosol | 4.1.1.65 | - | -
isoheptadecanoyl-Diacylglycerol kinase | ATP + 1,2-Diisoheptadecanoyl-sn-glycerol → ADP + 1,2-diisoheptadecanoyl-sn-glycerol 3-phosphate | cytosol | 2.7.1.107 | - | -
anteisoheptadecanoyl-Diacylglycerol kinase | ATP + 1,2-Dianteisoheptadecanoyl-sn-glycerol → ADP + 1,2-dianteisoheptadecanoyl-sn-glycerol 3-phosphate | cytosol | 2.7.1.107 | - | -
isotetradecanoyl-Diacylglycerol kinase | ATP + 1,2-Diisotetradecanoyl-sn-glycerol → ADP + 1,2-diisotetradecanoyl-sn-glycerol 3-phosphate | cytosol | 2.7.1.107 | - | -
isopentadecanoyl-Diacylglycerol kinase | ATP + 1,2-Diisopentadecanoyl-sn-glycerol → ADP + 1,2-diisopentadecanoyl-sn-glycerol 3-phosphate | cytosol | 2.7.1.107 | - | -
anteisopentadecanoyl-Diacylglycerol kinase | ATP + 1,2-Dianteisopentadecanoyl-sn-glycerol → ADP + 1,2-dianteisopentadecanoyl-sn-glycerol 3-phosphate | cytosol | 2.7.1.107 | - | -
isohexadecanoyl-Diacylglycerol kinase | ATP + 1,2-Diisohexadecanoyl-sn-glycerol → ADP + 1,2-diisohexadecanoyl-sn-glycerol 3-phosphate | cytosol | 2.7.1.107 | - | -
palmitoyl-lipoteichoic acid synthesis (n=24), linked, unsubstituted | 24 CDPglycerol + Diglucosyl-1,2 dipalmitoylglycerol → 24 CMP + Palmitoyllipoteichoic acid (n=24), linked, unsubstituted | cytosol | 2.7.8.12 | - | -
myristoyl-lipoteichoic acid synthesis (n=24), linked, unsubstituted | 24 CDPglycerol + Diglucosyl-1,2 dimyristoylglycerol → 24 CMP + Myristoyllipoteichoic acid (n=24), linked, unsubstituted | cytosol | 2.7.8.12 | - | -
stearoyl-lipoteichoic acid synthesis (n=24), linked, unsubstituted | 24 CDPglycerol + Diglucosyl-1,2 distearoylglycerol → 24 CMP + Stearoyllipoteichoic acid (n=24), linked, unsubstituted | cytosol | 2.7.8.12 | - | -
isoheptadecanoyl-lipoteichoic acid synthesis (n=24), linked, unsubstituted | 24 CDPglycerol + Diglucosyl-1,2 diisoheptadecanoylglycerol → 24 CMP + Isoheptadecanoyllipoteichoic acid (n=24), linked, unsubstituted | cytosol | 2.7.8.12 | - | -
anteisoheptadecanoyl-lipoteichoic acid synthesis (n=24), linked, unsubstituted | 24 CDPglycerol + Diglucosyl-1,2 dianteisoheptadecanoylglycerol → 24 CMP + Anteisoheptadecanoyllipoteichoic acid (n=24), linked, unsubstituted | cytosol | 2.7.8.12 | - | -
isotetradecanoyl-lipoteichoic acid synthesis (n=24), linked, unsubstituted | 24 CDPglycerol + Diglucosyl-1,2 diisotetradecanoylglycerol → 24 CMP + Isotetradecanoyllipoteichoic acid (n=24), linked, unsubstituted | cytosol | 2.7.8.12 | - | -
isopentadecanoyl-lipoteichoic acid synthesis (n=24), linked, unsubstituted | 24 CDPglycerol + Diglucosyl-1,2 diisopentadecanoylglycerol → 24 CMP + Isopentadecanoyllipoteichoic acid (n=24), linked, unsubstituted | cytosol | 2.7.8.12 | - | -
anteisopentadecanoyl-lipoteichoic acid synthesis (n=24), linked, unsubstituted | 24 CDPglycerol + Diglucosyl-1,2 dianteisopentadecanoylglycerol → 24 CMP + Anteisopentadecanoyllipoteichoic acid (n=24), linked, unsubstituted | cytosol | 2.7.8.12 | - | -
isohexadecanoyl-lipoteichoic acid synthesis (n=24), linked, unsubstituted | 24 CDPglycerol + Diglucosyl-1,2 diisohexadecanoylglycerol → 24 CMP + Isohexadecanoyllipoteichoic acid (n=24), linked, unsubstituted | cytosol | 2.7.8.12 | - | -
S-Adenosyl-L-methionine:tRNA (guanine-N1-)-methyltransferase | S-Adenosyl-L-methionine + tRNA guanine → S-Adenosyl-homocysteine + H+ + tRNA containing N1-methylguanine | cytosol | 2.1.1.31 | - | -
S-Adenosyl-L-methionine:tRNA (guanine-N7-)-methyltransferase | S-Adenosyl-L-methionine + tRNA guanine → S-Adenosyl-homocysteine + tRNA containing N7-methylguanine | cytosol | 2.1.1.33 | - | -
rxn11599 | H2O + Penicillin G → H+ + Benzylpenicilloic acid | cytosol | 3.5.2.6 | - | -
4-(phosphonooxy)threonine:NAD oxidoreductase | NAD + 4-(Phosphonooxy)-threonine ⇌ NADH + CO2 + 3-Amino-2-oxopropyl phosphate | cytosol | 1.1.1.262 | - | -
ferrochelatase | Fe2+ + Protoporphyrin ⇌ Heme + 2 H+ | cytosol | - | - | -
Gly-Cys aminopeptidase | H2O + Gly-Cys → Glycine + L-Cysteine | cytosol | 3.4.11.2 | - | -
Gly-Leu aminopeptidase | H2O + Gly-Leu → Glycine + L-Leucine | cytosol | 3.4.11.2 | - | -
Gly-Phe aminopeptidase | H2O + Gly-Phe → Glycine + L-Phenylalanine | cytosol | 3.4.11.2 | - | -
Gly-Try aminopeptidase | H2O + Gly-Tyr → Glycine + L-Tyrosine | cytosol | 3.4.11.2 | - | -
3-Hydroxybutyryl-CoA-hydratase | H2O + Crotonyl-CoA ⇌ 3-Hydroxybutyryl-CoA | cytosol | - | - | -
3-Hydroxybutyryl-CoA-reductase | NAD + 3-Hydroxybutyryl-CoA ⇌ NADH + H+ + Acetoacetyl-CoA | cytosol | - | - | -
ferredoxin-NADP reductase | NADP + H+ + ferrodoxin (reduced form 4:2) ⇌ NADPH + ferrodoxin (oxidized form 4:2) | cytosol | 1.18.1.2 | - | -
D-lactate dehydrogenase | D-Lactate + Menaquinone 7 → Pyruvate + mql7 | cytosol | 1.1.2.4 | - | -
D-lactate dehydrogenase | D-Lactate + methylmenaquinone 7 → Pyruvate + methymenaquinol 7 | cytosol | 1.1.2.4 | - | -
L-Lactate dehydrogenase (menaquinone-7) | L-Lactate + Menaquinone 7 → Pyruvate + mql7 | cytosol | 1.1.2.3 | - | -
L-Lactate dehydrogenase (methylmenaquinone-7) | L-Lactate + methylmenaquinone 7 → Pyruvate + methymenaquinol 7 | cytosol | 1.1.2.3 | - | -
Peptidoglycan subunit synthesis | 2 Undecaprenyl-diphospho-N-acetylmuramoyl--N-acetylglucosamine-L-ala-D-glu-meso-2-6-diaminopimeloyl-D-ala-D-ala → 2 H+ + 2 Bactoprenyl diphosphate + two linked disacharide pentapeptide murein units (uncrosslinked, middle of chain) | cytosol | - | - | -
[enzyme]-S-sulfanylcysteine:tRNA-uridine sulfurtransferase(ATP-hydrolysing) | ATP + tRNA uridine + C15812 ⇌ PPi + AMP + C15811 + tRNA containing s2U | cytosol | 2.8.1.4 | - | -
N-acyl-L-homoserine-lactone lactonohydrolase | H2O + N-Acyl-L-homoserine lactone ⇌ N-Acyl-L-homoserine | cytosol | 3.1.1.81 | - | -